Organism: Sinocyclocheilus grahami. Proteins placed by automatic annotation (unreviewed entries).

Member: gamma-glutamyltransferase (EC 2.3.2.2); glutathione gamma-glutamate hydrolase (EC 3.4.19.13). Genes: LOC107558798 (A0A672N982)
  an N-terminal (5-L-glutamyl)-[peptide] + an alpha-amino acid = 5-L-glutamyl amino acid + an N-terminal L-alpha-aminoacyl-[peptide] [RHEA:23904]
  glutathione + H2O = L-cysteinylglycine + L-glutamate [RHEA:28807]
  an S-substituted glutathione + H2O = an S-substituted L-cysteinylglycine + L-glutamate [RHEA:59468]
Member: gamma-glutamyltransferase (EC 2.3.2.2); glutathione gamma-glutamate hydrolase (EC 3.4.19.13). Genes: ggt1b (A0A672PAW6)
  an N-terminal (5-L-glutamyl)-[peptide] + an alpha-amino acid = 5-L-glutamyl amino acid + an N-terminal L-alpha-aminoacyl-[peptide] [RHEA:23904]
  an S-substituted glutathione + H2O = an S-substituted L-cysteinylglycine + L-glutamate [RHEA:59468]
  glutathione + H2O = L-cysteinylglycine + L-glutamate [RHEA:28807]
Member: glutathione gamma-glutamate hydrolase (EC 3.4.19.13); gamma-glutamyltransferase (EC 2.3.2.2). Genes: ggt1a (A0A672MMV3)
  glutathione + H2O = L-cysteinylglycine + L-glutamate [RHEA:28807]
  an N-terminal (5-L-glutamyl)-[peptide] + an alpha-amino acid = 5-L-glutamyl amino acid + an N-terminal L-alpha-aminoacyl-[peptide] [RHEA:23904]
  an S-substituted glutathione + H2O = an S-substituted L-cysteinylglycine + L-glutamate [RHEA:59468]
Member: glutathione gamma-glutamate hydrolase (EC 3.4.19.13); gamma-glutamyltransferase (EC 2.3.2.2). Genes: LOC107558798 (A0A672ND96)
  an S-substituted glutathione + H2O = an S-substituted L-cysteinylglycine + L-glutamate [RHEA:59468]
  an N-terminal (5-L-glutamyl)-[peptide] + an alpha-amino acid = 5-L-glutamyl amino acid + an N-terminal L-alpha-aminoacyl-[peptide] [RHEA:23904]
  glutathione + H2O = L-cysteinylglycine + L-glutamate [RHEA:28807]
Member: glutathione gamma-glutamate hydrolase (EC 3.4.19.13); gamma-glutamyltransferase (EC 2.3.2.2). Genes: ggt1a (A0A672MMR7), LOC107558798 (A0A672N7X5), LOC107550935 (A0A672TD25)
  an S-substituted glutathione + H2O = an S-substituted L-cysteinylglycine + L-glutamate [RHEA:59468]
  glutathione + H2O = L-cysteinylglycine + L-glutamate [RHEA:28807]
  an N-terminal (5-L-glutamyl)-[peptide] + an alpha-amino acid = 5-L-glutamyl amino acid + an N-terminal L-alpha-aminoacyl-[peptide] [RHEA:23904]

Pathway: glutathione metabolism (sulfur metabolism) in Sinocyclocheilus grahami.
